2754694.3 (emmamglass/ProbioticsAndWomensHealth): Propanoate metabolism
Organism: Chryseobacterium manosquense
4 reactions and 4 genes.
The model file names no subsystems; reactions are grouped by the subsystem or pathway that their identifiers have in BiGG, VMH, KEGG or MetaCyc, so a group may be only a fragment of its pathway.
Gene identifiers with a prefix, such as achr:C2U31_11105, appear to be sequence matches in KEGG and can belong to other species.

1. ATP:propanoate phosphotransferase (rxn28091_c), EC 2.7.2.1, 2.7.2.15
   Propionate + ATP ⇌ Propionyl phosphate + ADP  (cytosol)
   Genes: achr:C2U31_11105

2. ATP:propanoate adenyltransferase (rxn35418_c), EC 6.2.1.1, 6.2.1.17
   ATP + Propionate → Propionyladenylate + PPi  (cytosol)
   Genes: fba:FIC_01006 or fba:FIC_01007

3. Propionyladenylate:Coa Propionyltransferase (rxn35424_c), EC 6.2.1.1, 6.2.1.17
   CoA + Propionyladenylate ⇌ AMP + H+ + Propionyl-CoA  (cytosol)
   Genes: fba:FIC_01006 or fba:FIC_01007

4. 1-Aminocyclopropane-1-Carboxylate Deaminase (rxn33042_c), EC 3.5.99.7, 4.1.99.4-
   1-Aminocyclopropane-1-carboxylate + H2O ⇌ NH3 + 2-Oxobutyrate  (cytosol)
   Genes: cnr:EB819_08130